UNC5D
Organism: Sus scrofa

Receptors in cell-cell communication lists:
- FLRT1: listed by ConnectomeDB2025; inferred from the human pair; PMID 26633812
- FLRT2: listed by ConnectomeDB2025; inferred from the human pair; PMID 21673655, 26633812
- FLRT3: listed by ConnectomeDB2025; inferred from the human pair; PMID 26633812